Transport, periplasmatic in Neisseria shayeganii 871
Subsystem of AGORA2 Neisseria shayeganii 871, a genome-scale metabolic model of Neisseria shayeganii 871, version 2.01. It holds 214 reactions.
Reactions are grouped by the subsystem they have in other AGORA2 strains.

- meso-2,6-Diaminoheptanedioate [extracellular] <=> meso-2,6-Diaminoheptanedioate [periplasm]. meso-2,6-Diaminoheptanedioate diffusion extracellular to periplasm, no gene assigned.
- meso-2,6-Diaminoheptanedioate [periplasm] + proton [periplasm] <=> meso-2,6-Diaminoheptanedioate [cytoplasm] + proton [cytoplasm]. meso-2,6-Diaminoheptanedioate transport via proton symport, reversible, periplasmatic, no gene assigned.
- 2-Hydroxyphenylacetate [extracellular] <=> 2-Hydroxyphenylacetate [periplasm]. 2-Hydroxyphenylacetate diffusion extracellular to periplasm, no gene assigned.
- 2-Hydroxyphenylacetate [periplasm] + proton [periplasm] <=> 2-Hydroxyphenylacetate [cytoplasm] + proton [cytoplasm]. 2-Hydroxyphenylacetate transport in via proton symport reversible, periplasmatic, no gene assigned.
- 7-Aminoclonazepam [extracellular] <=> 7-Aminoclonazepam [periplasm]. 7-Aminoclonazepam diffusion extracellular to periplasm, no gene assigned.
- 7-Aminoclonazepam [periplasm] <=> 7-Aminoclonazepam [cytoplasm]. 7-Aminoclonazepam transport, reversible, hypothetical reaction, periplasmatic, no gene assigned.
- Acetoacetate [extracellular] <=> Acetoacetate [periplasm]. acetoacetate diffusion extracellular to periplasm, no gene assigned.
- Acetoacetate [periplasm] + proton [periplasm] <=> Acetoacetate [cytoplasm] + proton [cytoplasm]. Acetoacetate Transport via Proton Symport, periplasmatic, no gene assigned.
- N-acetyl-D-glucosamine [extracellular] <=> N-acetyl-D-glucosamine [periplasm]. N-acetyl-D-glucosamine diffusion extracellular to periplasm, no gene assigned.
- N-acetyl-D-glucosamine [periplasm] + Phosphoenolpyruvate [cytoplasm] => N-acetyl-D-glucosamine 6-phosphate(2-) [cytoplasm] + Pyruvate [cytoplasm]. N-Acetyl-D-glucosamine transport via PEP:Pyr PTS, periplasmatic, no gene assigned.
- Acetate [extracellular] <=> Acetate [periplasm]. acetate diffusion extracellular to periplasm, no gene assigned.
- Acetate [periplasm] <=> Acetate [cytoplasm]. acetate transporter, periplasmatic, no gene assigned.
- 2-Oxoglutarate [extracellular] <=> 2-Oxoglutarate [periplasm]. 2-Oxoglutarate diffusion extracellular to periplasm, no gene assigned.
- 2-Oxoglutarate [periplasm] + proton [periplasm] <=> 2-Oxoglutarate [cytoplasm] + proton [cytoplasm]. 2-oxoglutarate reversible transport via symport, periplasmatic, no gene assigned.
- L-alanyl-L-aspartate [extracellular] <=> L-alanyl-L-aspartate [periplasm]. L-alanyl-L-aspartate diffusion extracellular to periplasm, no gene assigned.
- L-alanyl-L-aspartate [periplasm] + ATP [cytoplasm] + Water [cytoplasm] => ADP [cytoplasm] + L-alanyl-L-aspartate [cytoplasm] + proton [cytoplasm] + hydrogenphosphate [cytoplasm]. L-alanyl-L-aspartate transport via ABC system, periplasmatic, no gene assigned.
- L-alanyl-L-glutamine [extracellular] <=> L-alanyl-L-glutamine [periplasm]. L-alanyl-L-glutamine diffusion extracellular to periplasm, no gene assigned.
- L-alanyl-L-glutamine [periplasm] + ATP [cytoplasm] + Water [cytoplasm] => ADP [cytoplasm] + L-alanyl-L-glutamine [cytoplasm] + proton [cytoplasm] + hydrogenphosphate [cytoplasm]. L-alanyl-L-glutamine transport via ABC system, periplasmatic, no gene assigned.
- L-alanyl-L-glutamate [extracellular] <=> L-alanyl-L-glutamate [periplasm]. L-alanyl-L-glutamate diffusion extracellular to periplasm, no gene assigned.
- L-alanyl-L-glutamate [periplasm] + ATP [cytoplasm] + Water [cytoplasm] => ADP [cytoplasm] + L-alanyl-L-glutamate [cytoplasm] + proton [cytoplasm] + hydrogenphosphate [cytoplasm]. L-alanyl-L-glutamate transport via ABC system, periplasmatic, no gene assigned.
- L-alanylglycine [extracellular] <=> L-alanylglycine [periplasm]. L-alanylglycine diffusion extracellular to periplasm, no gene assigned.
- L-alanylglycine [periplasm] + ATP [cytoplasm] + Water [cytoplasm] => ADP [cytoplasm] + L-alanylglycine [cytoplasm] + proton [cytoplasm] + hydrogenphosphate [cytoplasm]. L-alanylglycine transport via ABC system, periplasmatic, no gene assigned.
- L-alanyl-L-histidine [extracellular] <=> L-alanyl-L-histidine [periplasm]. L-alanyl-L-histidine diffusion extracellular to periplasm, no gene assigned.
- L-alanyl-L-histidine [periplasm] + ATP [cytoplasm] + Water [cytoplasm] => ADP [cytoplasm] + L-alanyl-L-histidine [cytoplasm] + proton [cytoplasm] + hydrogenphosphate [cytoplasm]. L-alanyl-L-histidine transport via ABC system, periplasmatic, no gene assigned.
- L-alanyl-L-leucine [extracellular] <=> L-alanyl-L-leucine [periplasm]. L-alanyl-L-leucine diffusion extracellular to periplasm, no gene assigned.
- L-alanyl-L-leucine [periplasm] + ATP [cytoplasm] + Water [cytoplasm] => ADP [cytoplasm] + L-alanyl-L-leucine [cytoplasm] + proton [cytoplasm] + hydrogenphosphate [cytoplasm]. L-alanyl-L-leucine transport via ABC system, periplasmatic, no gene assigned.
- L-alanyl-L-threonine [extracellular] <=> L-alanyl-L-threonine [periplasm]. L-alanyl-L-threonine diffusion extracellular to periplasm, no gene assigned.
- L-alanyl-L-threonine [periplasm] + ATP [cytoplasm] + Water [cytoplasm] => ADP [cytoplasm] + L-alanyl-L-threonine [cytoplasm] + proton [cytoplasm] + hydrogenphosphate [cytoplasm]. L-alanyl-L-threonine transport via ABC system, periplasmatic, no gene assigned.
- L-alanine [extracellular] <=> L-alanine [periplasm]. L-alanine diffusion extracellular to periplasm, no gene assigned.
- L-alanine [periplasm] + Sodium [periplasm] <=> L-alanine [cytoplasm] + Sodium [cytoplasm]. Alanine-Sodium symporter, periplasmatic, no gene assigned.
- 7-Amino Nitrozepam [extracellular] <=> 7-Amino Nitrozepam [periplasm]. 7-Amino Nitrozepam diffusion extracellular to periplasm, no gene assigned.
- 7-Amino Nitrozepam [periplasm] <=> 7-Amino Nitrozepam [cytoplasm]. 7-Amino Nitrozepam transport, reversible, hypothetical reaction, periplasmatic, no gene assigned.
- Arbutin [extracellular] <=> Arbutin [periplasm]. Arbutin diffusion extracellular to periplasm, no gene assigned.
- Arbutin [periplasm] + Phosphoenolpyruvate [cytoplasm] => Arbutin 6-phosphate [cytoplasm] + Pyruvate [cytoplasm]. arbutin transport via PEP:Pyr PTS, periplasmatic, no gene assigned.
- L-asparagine [extracellular] <=> L-asparagine [periplasm]. L-asparagine diffusion extracellular to periplasm, no gene assigned.
- L-asparagine [periplasm] + proton [periplasm] <=> L-asparagine [cytoplasm] + proton [cytoplasm]. L-asparagine reversible transport via proton symport, periplasmatic, no gene assigned.
- L-aspartate [extracellular] <=> L-aspartate [periplasm]. L-aspartate diffusion extracellular to periplasm, no gene assigned.
- L-aspartate [periplasm] + proton [periplasm] <=> L-aspartate [cytoplasm] + proton [cytoplasm]. L-aspartate reversible transport via proton symport, periplasmatic, no gene assigned.
- Butyrate [extracellular] <=> Butyrate [periplasm]. butyrate diffusion extracellular to periplasm, no gene assigned.
- Butyrate [periplasm] + proton [periplasm] <=> Butyrate [cytoplasm] + proton [cytoplasm]. Butyrate Transport via Proton Symport, Reversible, periplasmatic, no gene assigned.
- calcium(2+) [extracellular] <=> calcium(2+) [periplasm]. calcium(2+) diffusion extracellular to periplasm (EC 3.6.3.8), no gene assigned.
- calcium(2+) [periplasm] + proton [cytoplasm] => calcium(2+) [cytoplasm] + proton [periplasm]. Calcium transport via proton antiport, irreversible, periplasmatic, no gene assigned.
- ATP [cytoplasm] + Cadmium [cytoplasm] + Water [cytoplasm] => ADP [cytoplasm] + Cadmium [periplasm] + proton [cytoplasm] + hydrogenphosphate [cytoplasm]. cadmium transport out via ABC system, periplasmatic, no gene assigned.
- Cadmium [cytoplasm] + proton [periplasm] + potassium [periplasm] <=> Cadmium [periplasm] + proton [cytoplasm] + potassium [cytoplasm]. cadmium transport out via antiport, reversible, periplasmatic, no gene assigned.
- Cadmium [extracellular] <=> Cadmium [periplasm]. Cadmium diffusion extracellular to periplasm, no gene assigned.
- potassium [periplasm] <=> potassium [cytoplasm]. potassium transport via uniport reversible (facilitated diffusion), periplasmatic, no gene assigned.
- proton [periplasm] + potassium [cytoplasm] => proton [cytoplasm] + potassium [periplasm]. potassium proton antiporter irreversible, periplasmatic, no gene assigned.
- potassium [extracellular] <=> potassium [periplasm]. potassium diffusion extracellular to periplasm, no gene assigned.
- proton [periplasm] + potassium [periplasm] + Zinc [cytoplasm] <=> proton [cytoplasm] + potassium [cytoplasm] + Zinc [periplasm]. ZN2t4, periplasmatic, no gene assigned.
- Zinc [extracellular] <=> Zinc [periplasm]. Zinc diffusion extracellular to periplasm, no gene assigned.
- ATP [cytoplasm] + Water [cytoplasm] + Zinc [periplasm] => ADP [cytoplasm] + proton [cytoplasm] + hydrogenphosphate [cytoplasm] + Zinc [cytoplasm]. zinc transport via ABC system, periplasmatic (EC 3.6.3.5), no gene assigned.
- L-cysteinylglycine [extracellular] <=> L-cysteinylglycine [periplasm]. L-cysteinylglycine diffusion extracellular to periplasm, no gene assigned.
- ATP [cytoplasm] + L-cysteinylglycine [periplasm] + Water [cytoplasm] => ADP [cytoplasm] + L-cysteinylglycine [cytoplasm] + proton [cytoplasm] + hydrogenphosphate [cytoplasm]. L-cysteinylglycine transport via ABC system, periplasmatic, no gene assigned.
- Chloramphenicol [extracellular] <=> Chloramphenicol [periplasm]. Chloramphenicol diffusion extracellular to periplasm, no gene assigned.
- Chloramphenicol [periplasm] <=> Chloramphenicol [cytoplasm]. Chloramphenicol transport, reversible, hypothetical reaction, periplasmatic, no gene assigned.
- Choline [extracellular] <=> Choline [periplasm]. Choline diffusion extracellular to periplasm, no gene assigned.
- Choline [periplasm] + proton [periplasm] <=> Choline [cytoplasm] + proton [cytoplasm]. choline transport via proton symport, reversible, periplasmatic, no gene assigned.
- Chloride [extracellular] <=> Chloride [periplasm]. Chloride diffusion extracellular to periplasm, no gene assigned.
- Chloride [periplasm] <=> Chloride [cytoplasm]. Major Facilitator(MFS) TCDB:2.A.1.14.6, periplasmatic, no gene assigned.
- Carbon dioxide [extracellular] <=> Carbon dioxide [periplasm]. carbon dioxide diffusion extracellular to periplasm, no gene assigned.
- Carbon dioxide [periplasm] <=> Carbon dioxide [cytoplasm]. CO2 Transporter via Diffusion, periplasmatic, no gene assigned.
- Co2+ [extracellular] <=> Co2+ [periplasm]. Co2+ diffusion extracellular to periplasm, no gene assigned.
- Co2+ [cytoplasm] <=> Co2+ [periplasm]. cobalt transport in/out via permease (no H+), periplasmatic, no gene assigned.
- cytosine [extracellular] <=> cytosine [periplasm]. cytosine diffusion extracellular to periplasm, no gene assigned.
- cytosine [periplasm] + proton [periplasm] => cytosine [cytoplasm] + proton [cytoplasm]. cytosine transport in via proton symport, periplasmatic, no gene assigned.
- Cu2+ [extracellular] <=> Cu2+ [periplasm]. Cu2+ diffusion extracellular to periplasm, no gene assigned.
- ATP [cytoplasm] + Cu2+ [periplasm] + Water [cytoplasm] => ADP [cytoplasm] + Cu2+ [cytoplasm] + proton [cytoplasm] + hydrogenphosphate [cytoplasm]. Copper transport via ABC system, periplasmatic, no gene assigned.
- ATP [cytoplasm] + Cu2+ [cytoplasm] + Water [cytoplasm] => ADP [cytoplasm] + Cu2+ [periplasm] + proton [cytoplasm] + hydrogenphosphate [cytoplasm]. Copper export via ATPase, periplasmatic, no gene assigned.
- Clonazepam [extracellular] <=> Clonazepam [periplasm]. Clonazepam diffusion extracellular to periplasm, no gene assigned.
- Clonazepam [periplasm] <=> Clonazepam [cytoplasm]. Clonazepam transport, reversible, hypothetical reaction, periplasmatic, no gene assigned.
- Fe2+ [extracellular] <=> Fe2+ [periplasm]. Fe2+ diffusion extracellular to periplasm, no gene assigned.
- ATP [cytoplasm] + Fe2+ [periplasm] + Water [cytoplasm] => ADP [cytoplasm] + Fe2+ [cytoplasm] + proton [cytoplasm] + hydrogenphosphate [cytoplasm]. iron (II) transport via ABC system, periplasmatic, no gene assigned.
- Fe3+ [extracellular] <=> Fe3+ [periplasm]. Fe3+ diffusion extracellular to periplasm, no gene assigned.
- ATP [cytoplasm] + Fe3+ [periplasm] + Water [cytoplasm] => ADP [cytoplasm] + Fe3+ [cytoplasm] + proton [cytoplasm] + hydrogenphosphate [cytoplasm]. iron (III) transport via ABC system, periplasmatic (EC 3.6.3.30), no gene assigned.
- Fe3+ [periplasm] => Fe3+ [cytoplasm]. iron III transport, periplasmatic, no gene assigned.
- Folate [extracellular] <=> Folate [periplasm]. Folate diffusion extracellular to periplasm, no gene assigned.
- Folate [periplasm] + proton [periplasm] <=> Folate [cytoplasm] + proton [cytoplasm]. FOLt, periplasmatic, no gene assigned.
- D-Fructose [extracellular] <=> D-Fructose [periplasm]. D-Fructose diffusion extracellular to periplasm, no gene assigned.
- D-Fructose [periplasm] + Phosphoenolpyruvate [cytoplasm] => D-Fructose 1-phosphate [cytoplasm] + Pyruvate [cytoplasm]. D-fructose transport via PEP:Pyr PTS, periplasmatic, no gene assigned.
- galactitol [extracellular] <=> galactitol [periplasm]. galactitol diffusion extracellular to periplasm, no gene assigned.
- galactitol [periplasm] + Phosphoenolpyruvate [cytoplasm] => Galactitol 1-phosphate [cytoplasm] + Pyruvate [cytoplasm]. Galactitol transport via PEP:Pyr PTS, periplasmatic, no gene assigned.
- D-Glucosamine [extracellular] <=> D-Glucosamine [periplasm]. D-Glucosamine diffusion extracellular to periplasm, no gene assigned.
- D-Glucosamine [periplasm] + Phosphoenolpyruvate [cytoplasm] => D-Glucosamine 6-phosphate [cytoplasm] + Pyruvate [cytoplasm]. D-glucosamine transport via PEP:Pyr PTS, periplasmatic, no gene assigned.
- glycolaldehyde [extracellular] <=> glycolaldehyde [periplasm]. glycolaldehyde diffusion extracellular to periplasm, no gene assigned.
- glycolaldehyde [periplasm] <=> glycolaldehyde [cytoplasm]. Glycoaldehydye reversible transport, periplasmatic, no gene assigned.
- D-glucose [extracellular] <=> D-glucose [periplasm]. D-glucose diffusion extracellular to periplasm, no gene assigned.
- D-glucose [periplasm] + Phosphoenolpyruvate [cytoplasm] => D-Glucose 6-phosphate [cytoplasm] + Pyruvate [cytoplasm]. D-glucose transport via PEP:Pyr PTS, periplasmatic, no gene assigned.
- L-glutamine [extracellular] <=> L-glutamine [periplasm]. L-glutamine diffusion extracellular to periplasm, no gene assigned.
- ATP [cytoplasm] + L-glutamine [periplasm] + Water [cytoplasm] => ADP [cytoplasm] + L-glutamine [cytoplasm] + proton [cytoplasm] + hydrogenphosphate [cytoplasm]. L-glutamine transport via ABC system, periplasmatic (EC 3.6.3.21), no gene assigned.
- Glycyl-L-asparagine [extracellular] <=> Glycyl-L-asparagine [periplasm]. Glycyl-L-asparagine diffusion extracellular to periplasm, no gene assigned.
- ATP [cytoplasm] + Glycyl-L-asparagine [periplasm] + Water [cytoplasm] => ADP [cytoplasm] + Glycyl-L-asparagine [cytoplasm] + proton [cytoplasm] + hydrogenphosphate [cytoplasm]. Glycyl-L-asparagine transport via ABC system, periplasmatic, no gene assigned.
- Glycyl-L-aspartate [extracellular] <=> Glycyl-L-aspartate [periplasm]. Glycyl-L-aspartate diffusion extracellular to periplasm, no gene assigned.
- ATP [cytoplasm] + Glycyl-L-aspartate [periplasm] + Water [cytoplasm] => ADP [cytoplasm] + Glycyl-L-aspartate [cytoplasm] + proton [cytoplasm] + hydrogenphosphate [cytoplasm]. Glycyl-L-aspartate transport via ABC system, periplasmatic, no gene assigned.
- glycine betaine [extracellular] <=> glycine betaine [periplasm]. glycine betaine diffusion extracellular to periplasm, no gene assigned.
- ATP [cytoplasm] + glycine betaine [periplasm] + Water [cytoplasm] => ADP [cytoplasm] + glycine betaine [cytoplasm] + proton [cytoplasm] + hydrogenphosphate [cytoplasm]. Glycine betaine transport via ABC system, periplasmatic, no gene assigned.
- glycine betaine [periplasm] + proton [periplasm] <=> glycine betaine [cytoplasm] + proton [cytoplasm]. Glycine betaine transport via proton symport, reversible, periplasmatic, no gene assigned.
- Gly-Cys [extracellular] <=> Gly-Cys [periplasm]. Gly-Cys diffusion extracellular to periplasm, no gene assigned.
- ATP [cytoplasm] + Gly-Cys [periplasm] + Water [cytoplasm] => ADP [cytoplasm] + Gly-Cys [cytoplasm] + proton [cytoplasm] + hydrogenphosphate [cytoplasm]. Gly-Cys ABC transporter, periplasmatic, no gene assigned.
- Glycyl-L-glutamine [extracellular] <=> Glycyl-L-glutamine [periplasm]. Glycyl-L-glutamine diffusion extracellular to periplasm, no gene assigned.
- ATP [cytoplasm] + Glycyl-L-glutamine [periplasm] + Water [cytoplasm] => ADP [cytoplasm] + Glycyl-L-glutamine [cytoplasm] + proton [cytoplasm] + hydrogenphosphate [cytoplasm]. Glycyl-L-glutamine transport via ABC system, periplasmatic, no gene assigned.
- Glycyl-L-glutamate [extracellular] <=> Glycyl-L-glutamate [periplasm]. Glycyl-L-glutamate diffusion extracellular to periplasm, no gene assigned.
- ATP [cytoplasm] + Glycyl-L-glutamate [periplasm] + Water [cytoplasm] => ADP [cytoplasm] + Glycyl-L-glutamate [cytoplasm] + proton [cytoplasm] + hydrogenphosphate [cytoplasm]. Glycyl-L-glutamate transport via ABC system, periplasmatic, no gene assigned.
- Glycylleucine [extracellular] <=> Glycylleucine [periplasm]. Glycylleucine diffusion extracellular to periplasm, no gene assigned.
- Glycylleucine [periplasm] + proton [periplasm] => Glycylleucine [cytoplasm] + proton [cytoplasm]. Transport of Glycylleucine by the Apical Pept1 Amino Acid Transporters, periplasmatic, no gene assigned.
- Glycyl-L-methionine [extracellular] <=> Glycyl-L-methionine [periplasm]. Glycyl-L-methionine diffusion extracellular to periplasm, no gene assigned.
- ATP [cytoplasm] + Glycyl-L-methionine [periplasm] + Water [cytoplasm] => ADP [cytoplasm] + Glycyl-L-methionine [cytoplasm] + proton [cytoplasm] + hydrogenphosphate [cytoplasm]. Glycyl-L-methionine transport via ABC system, periplasmatic, no gene assigned.
- Glycylphenylalanine [extracellular] <=> Glycylphenylalanine [periplasm]. Glycylphenylalanine diffusion extracellular to periplasm, no gene assigned.
- ATP [cytoplasm] + Glycylphenylalanine [periplasm] + Water [cytoplasm] => ADP [cytoplasm] + Glycylphenylalanine [cytoplasm] + proton [cytoplasm] + hydrogenphosphate [cytoplasm]. Glycyl-L-phenylalanine transport via ABC system, periplasmatic, no gene assigned.
- Glycylproline [extracellular] <=> Glycylproline [periplasm]. Glycylproline diffusion extracellular to periplasm, no gene assigned.
- ATP [cytoplasm] + Glycylproline [periplasm] + Water [cytoplasm] => ADP [cytoplasm] + Glycylproline [cytoplasm] + proton [cytoplasm] + hydrogenphosphate [cytoplasm]. Glycyl-L-proline transport via ABC system, periplasmatic, no gene assigned.
- Glycyl-L-tyrosine [extracellular] <=> Glycyl-L-tyrosine [periplasm]. Glycyl-L-tyrosine diffusion extracellular to periplasm, no gene assigned.
- ATP [cytoplasm] + Glycyl-L-tyrosine [periplasm] + Water [cytoplasm] => ADP [cytoplasm] + Glycyl-L-tyrosine [cytoplasm] + proton [cytoplasm] + hydrogenphosphate [cytoplasm]. Glycyl-L-tyrosine transport via ABC system, periplasmatic, no gene assigned.
- Glycine [extracellular] <=> Glycine [periplasm]. Glycine diffusion extracellular to periplasm, no gene assigned.
- Glycine [periplasm] + proton [periplasm] <=> Glycine [cytoplasm] + proton [cytoplasm]. Glycine Reversible Transport via Proton Symport, periplasmatic, no gene assigned.
- Water [extracellular] <=> Water [periplasm]. Water diffusion extracellular to periplasm, no gene assigned.
- Water [periplasm] <=> Water [cytoplasm]. H2O Transport via Diffusion, periplasmatic, no gene assigned.
- Hexadecanoate (n-C16:0) [extracellular] <=> Hexadecanoate (n-C16:0) [periplasm]. Hexadecanoate (n-C16:0) diffusion extracellular to periplasm, no gene assigned.
- proton [periplasm] + Hexadecanoate (n-C16:0) [periplasm] => proton [cytoplasm] + Hexadecanoate (n-C16:0) [cytoplasm]. Hexadecanoate transport via proton symport, periplasmatic, no gene assigned.
- ATP [cytoplasm] + Water [cytoplasm] + Hg2+ [cytoplasm] => ADP [cytoplasm] + proton [cytoplasm] + Hg2+ [periplasm] + hydrogenphosphate [cytoplasm]. Mercury (Hg+2) ABC transporter, periplasmatic, no gene assigned.
- Hg2+ [extracellular] <=> Hg2+ [periplasm]. Hg2+ diffusion extracellular to periplasm, no gene assigned.
- Hypoxanthine [extracellular] <=> Hypoxanthine [periplasm]. Hypoxanthine diffusion extracellular to periplasm, no gene assigned.
- Hypoxanthine [periplasm] <=> Hypoxanthine [cytoplasm]. Hypoxanthine Transport, periplasmatic, no gene assigned.
- proton [extracellular] <=> proton [periplasm]. proton diffusion extracellular to periplasm, no gene assigned.
- L-lactate [extracellular] <=> L-lactate [periplasm]. L-lactate diffusion extracellular to periplasm, no gene assigned.
- proton [periplasm] + L-lactate [periplasm] <=> proton [cytoplasm] + L-lactate [cytoplasm]. L-Lactate Reversible Transport via Proton Symport, periplasmatic, no gene assigned.
- L-leucine [extracellular] <=> L-leucine [periplasm]. L-leucine diffusion extracellular to periplasm, no gene assigned.
- proton [periplasm] + L-leucine [periplasm] <=> proton [cytoplasm] + L-leucine [cytoplasm]. L-leucine reversible transport via proton symport, periplasmatic, no gene assigned.
- L-lysine [extracellular] <=> L-lysine [periplasm]. L-lysine diffusion extracellular to periplasm, no gene assigned.
- proton [periplasm] + L-lysine [periplasm] <=> proton [cytoplasm] + L-lysine [cytoplasm]. L-lysine reversible transport via proton symport, periplasmatic, no gene assigned.
- proton [periplasm] + L-lysine [cytoplasm] => proton [cytoplasm] + L-lysine [periplasm]. L-lysine transport out via proton antiport (cytoplasm to extracellular), periplasmatic, no gene assigned.
- Maltose [extracellular] <=> Maltose [periplasm]. Maltose diffusion extracellular to periplasm, no gene assigned.
- Maltose [periplasm] + Phosphoenolpyruvate [cytoplasm] => Maltose 6-phosphate [cytoplasm] + Pyruvate [cytoplasm]. maltose transport via PEP:Pyr PTS, periplasmatic, no gene assigned.
- L-malate [extracellular] <=> L-malate [periplasm]. (S)-malate(2-) diffusion extracellular to periplasm, no gene assigned.
- L-malate [periplasm] + Sodium [periplasm] <=> L-malate [cytoplasm] + Sodium [cytoplasm]. na1[c]/malate symporter, periplasmatic, no gene assigned.
- proton [periplasm] + L-malate [periplasm] <=> proton [cytoplasm] + L-malate [cytoplasm]. L-malate reversible transport via proton symport, periplasmatic, no gene assigned.
- D-Mannose [extracellular] <=> D-Mannose [periplasm]. D-Mannose diffusion extracellular to periplasm, no gene assigned.
- D-Mannose [periplasm] + Phosphoenolpyruvate [cytoplasm] => D-Mannose 6-phosphate [cytoplasm] + Pyruvate [cytoplasm]. D-mannose transport via PEP:Pyr PTS, periplasmatic, no gene assigned.
- L-methionyl-L-alanine [extracellular] <=> L-methionyl-L-alanine [periplasm]. L-methionyl-L-alanine diffusion extracellular to periplasm, no gene assigned.
- ATP [cytoplasm] + Water [cytoplasm] + L-methionyl-L-alanine [periplasm] => ADP [cytoplasm] + proton [cytoplasm] + L-methionyl-L-alanine [cytoplasm] + hydrogenphosphate [cytoplasm]. L-methionyl-L-alanine transport via ABC system, periplasmatic, no gene assigned.
- L-methionine-R-sulfoxide [extracellular] <=> L-methionine-R-sulfoxide [periplasm]. L-methionine-R-sulfoxide diffusion extracellular to periplasm, no gene assigned.
- ATP [cytoplasm] + Water [cytoplasm] + L-methionine-R-sulfoxide [periplasm] => ADP [cytoplasm] + proton [cytoplasm] + L-methionine-R-sulfoxide [cytoplasm] + hydrogenphosphate [cytoplasm]. L-methionine R-oxide transport via ABC system, periplasmatic, no gene assigned.
- L-Methionine Sulfoxide [extracellular] <=> L-Methionine Sulfoxide [periplasm]. L-Methionine Sulfoxide diffusion extracellular to periplasm, no gene assigned.
- ATP [cytoplasm] + Water [cytoplasm] + L-Methionine Sulfoxide [periplasm] => ADP [cytoplasm] + proton [cytoplasm] + L-Methionine Sulfoxide [cytoplasm] + hydrogenphosphate [cytoplasm]. L-methionine S-oxide transport via ABC system, periplasmatic, no gene assigned.
- D-Methionine [extracellular] <=> D-Methionine [periplasm]. D-Methionine diffusion extracellular to periplasm, no gene assigned.
- ATP [cytoplasm] + Water [cytoplasm] + D-Methionine [periplasm] => ADP [cytoplasm] + proton [cytoplasm] + D-Methionine [cytoplasm] + hydrogenphosphate [cytoplasm]. D-methionine transport via ABC system, periplasmatic, no gene assigned.
- L-methionine [extracellular] <=> L-methionine [periplasm]. L-methionine diffusion extracellular to periplasm, no gene assigned.
- ATP [cytoplasm] + Water [cytoplasm] + L-methionine [periplasm] => ADP [cytoplasm] + proton [cytoplasm] + L-methionine [cytoplasm] + hydrogenphosphate [cytoplasm]. L-methionine transport via ABC system, periplasmatic, no gene assigned.
- magnesium [extracellular] <=> magnesium [periplasm]. magnesium diffusion extracellular to periplasm, no gene assigned.
- ATP [cytoplasm] + Water [cytoplasm] + magnesium [periplasm] => ADP [cytoplasm] + proton [cytoplasm] + magnesium [cytoplasm] + hydrogenphosphate [cytoplasm]. magnesium transport via ABC system, periplasmatic, no gene assigned.
- Mn2+ [extracellular] <=> Mn2+ [periplasm]. Mn2+ diffusion extracellular to periplasm, no gene assigned.
- proton [periplasm] + Mn2+ [periplasm] => proton [cytoplasm] + Mn2+ [cytoplasm]. manganese transport in via proton symport, periplasmatic, no gene assigned.
- D-Mannitol [extracellular] <=> D-Mannitol [periplasm]. D-Mannitol diffusion extracellular to periplasm, no gene assigned.
- D-Mannitol [periplasm] + Phosphoenolpyruvate [cytoplasm] => D-Mannitol 1-phosphate [cytoplasm] + Pyruvate [cytoplasm]. mannitol transport via PEP:Pyr PTS, periplasmatic, no gene assigned.
- Menaquinone 7 [extracellular] <=> Menaquinone 7 [periplasm]. Menaquinone 7 diffusion extracellular to periplasm, no gene assigned.
- Menaquinone 7 [periplasm] => Menaquinone 7 [cytoplasm]. Menaquinone secretion (menaquinone 7), periplasmatic, no gene assigned.
- Sodium [extracellular] <=> Sodium [periplasm]. Sodium diffusion extracellular to periplasm, no gene assigned.
- proton [periplasm] + Sodium [cytoplasm] => proton [cytoplasm] + Sodium [periplasm]. sodium transport out via proton antiport, periplasmatic, no gene assigned.
- Nitrosochloramphenicol [extracellular] <=> Nitrosochloramphenicol [periplasm]. Nitrosochloramphenicol diffusion extracellular to periplasm, no gene assigned.
- Nitrosochloramphenicol [periplasm] <=> Nitrosochloramphenicol [cytoplasm]. Nitrosochloramphenicol transport, reversible, hypothetical reaction, periplasmatic, no gene assigned.
- Ammonium [periplasm] <=> Ammonium [cytoplasm]. Transport of Ammonium ion, periplasmatic, no gene assigned.
- Ammonium [extracellular] <=> Ammonium [periplasm]. Ammonium diffusion extracellular to periplasm, no gene assigned.
- Nitrazepam, Benzalin, Neozepam [extracellular] <=> Nitrazepam, Benzalin, Neozepam [periplasm]. Nitrazepam, Benzalin, Neozepam diffusion extracellular to periplasm, no gene assigned.
- Nitrazepam, Benzalin, Neozepam [periplasm] <=> Nitrazepam, Benzalin, Neozepam [cytoplasm]. Nitrazepam transport, reversible, hypothetical reaction, periplasmatic, no gene assigned.
- O2 [periplasm] => O2 [cytoplasm]. O2 transport in via diffusion, periplasmatic, no gene assigned.
- O2 [extracellular] <=> O2 [periplasm]. O2 diffusion extracellular to periplasm, no gene assigned.
- octadecanoate (n-C18:0) [extracellular] <=> octadecanoate (n-C18:0) [periplasm]. octadecanoate (n-C18:0) diffusion extracellular to periplasm, no gene assigned.
- proton [periplasm] + octadecanoate (n-C18:0) [periplasm] => proton [cytoplasm] + octadecanoate (n-C18:0) [cytoplasm]. Octadecanoate transport via proton symport, periplasmatic, no gene assigned.
- Ornithine [extracellular] <=> Ornithine [periplasm]. Ornithine diffusion extracellular to periplasm, no gene assigned.
- proton [periplasm] + Ornithine [periplasm] <=> proton [cytoplasm] + Ornithine [cytoplasm]. orntithine reversible transport in via proton symport, periplasmatic, no gene assigned.
- oxalate(2-) [cytoplasm] => oxalate(2-) [periplasm]. Oxalate secretion by diffusion, periplasmatic, no gene assigned.
- oxalate(2-) [extracellular] <=> oxalate(2-) [periplasm]. oxalate(2-) diffusion extracellular to periplasm, no gene assigned.
- Lead [extracellular] <=> Lead [periplasm]. Lead diffusion extracellular to periplasm, no gene assigned.
- ATP [cytoplasm] + Water [cytoplasm] + Lead [cytoplasm] => ADP [cytoplasm] + proton [cytoplasm] + Lead [periplasm] + hydrogenphosphate [cytoplasm]. Lead (Pb+2) ABC transporter, periplasmatic, no gene assigned.
- Protoheme [extracellular] <=> Protoheme [periplasm]. Protoheme diffusion extracellular to periplasm, no gene assigned.
- ATP [cytoplasm] + Water [cytoplasm] + Protoheme [periplasm] => ADP [cytoplasm] + proton [cytoplasm] + Protoheme [cytoplasm] + hydrogenphosphate [cytoplasm]. Heme transport via ABC system, periplasmatic, no gene assigned.
- L-phenylalanine [extracellular] <=> L-phenylalanine [periplasm]. L-phenylalanine diffusion extracellular to periplasm, no gene assigned.
- proton [periplasm] + L-phenylalanine [periplasm] <=> proton [cytoplasm] + L-phenylalanine [cytoplasm]. L-phenylalanine reversible transport via proton symport, periplasmatic, no gene assigned.
- ATP [cytoplasm] + Water [cytoplasm] + hydrogenphosphate [periplasm] => ADP [cytoplasm] + proton [cytoplasm] + 2 hydrogenphosphate [cytoplasm]. phosphate transport via ABC system, periplasmatic, no gene assigned.
- proton [periplasm] + hydrogenphosphate [periplasm] => proton [cytoplasm] + hydrogenphosphate [cytoplasm]. PIt6b irreversible, periplasmatic, no gene assigned.
- 3 Sodium [periplasm] + hydrogenphosphate [periplasm] => 3 Sodium [cytoplasm] + hydrogenphosphate [cytoplasm]. PIt7ir, periplasmatic, no gene assigned.
- hydrogenphosphate [extracellular] <=> hydrogenphosphate [periplasm]. hydrogenphosphate diffusion extracellular to periplasm, no gene assigned.
- proton [cytoplasm] + Diphosphate [cytoplasm] => proton [periplasm] + Diphosphate [periplasm]. Diphosphate export via proton symport, periplasmatic, no gene assigned.
- Diphosphate [extracellular] <=> Diphosphate [periplasm]. Diphosphate diffusion extracellular to periplasm, no gene assigned.
- L-proline [extracellular] <=> L-proline [periplasm]. L-proline diffusion extracellular to periplasm, no gene assigned.
- ATP [cytoplasm] + Water [cytoplasm] + L-proline [periplasm] => ADP [cytoplasm] + proton [cytoplasm] + hydrogenphosphate [cytoplasm] + L-proline [cytoplasm]. L-proline transport via ABC system, periplasmatic, no gene assigned.
- Sodium [periplasm] + L-proline [periplasm] <=> Sodium [cytoplasm] + L-proline [cytoplasm]. proline transporter, periplasmatic, no gene assigned.
- Putrescine [extracellular] <=> Putrescine [periplasm]. Putrescine diffusion extracellular to periplasm, no gene assigned.
- ATP [cytoplasm] + Water [cytoplasm] + Putrescine [periplasm] => ADP [cytoplasm] + proton [cytoplasm] + hydrogenphosphate [cytoplasm] + Putrescine [cytoplasm]. Putrescine-ABC transport, periplasmatic (EC 3.6.3.31), no gene assigned.
- Riboflavin [extracellular] <=> Riboflavin [periplasm]. Riboflavin diffusion extracellular to periplasm, no gene assigned.
- proton [periplasm] + Riboflavin [periplasm] <=> proton [cytoplasm] + Riboflavin [cytoplasm]. riboflavin transport in via proton symport reversible, periplasmatic, no gene assigned.
- Salicin [extracellular] <=> Salicin [periplasm]. Salicin diffusion extracellular to periplasm, no gene assigned.
- Phosphoenolpyruvate [cytoplasm] + Salicin [periplasm] => Pyruvate [cytoplasm] + Salicin 6-phosphate [cytoplasm]. salicin transport via PEP:Pyr PTS, periplasmatic, no gene assigned.
- D-glucitol [extracellular] <=> D-glucitol [periplasm]. D-glucitol diffusion extracellular to periplasm, no gene assigned.
- Phosphoenolpyruvate [cytoplasm] + D-glucitol [periplasm] => Pyruvate [cytoplasm] + D-Sorbitol 6-phosphate [cytoplasm]. D sorbitol transport via PEPPyr PTS, periplasmatic, no gene assigned.
- L-serine [extracellular] <=> L-serine [periplasm]. L-serine diffusion extracellular to periplasm, no gene assigned.
- proton [periplasm] + L-serine [periplasm] <=> proton [cytoplasm] + L-serine [cytoplasm]. L-serine reversible transport via proton symport, periplasmatic, no gene assigned.
- sulfate [extracellular] <=> sulfate [periplasm]. sulfate diffusion extracellular to periplasm, no gene assigned.
- proton [periplasm] + sulfate [periplasm] <=> proton [cytoplasm] + sulfate [cytoplasm]. sulfate transport in via proton symport, periplasmatic, no gene assigned.
- Spermidine [extracellular] <=> Spermidine [periplasm]. Spermidine diffusion extracellular to periplasm, no gene assigned.
- ATP [cytoplasm] + Water [cytoplasm] + Spermidine [periplasm] => ADP [cytoplasm] + proton [cytoplasm] + hydrogenphosphate [cytoplasm] + Spermidine [cytoplasm]. spermidine transport via ABC system, periplasmatic (EC 3.6.3.31), no gene assigned.
- Succinate [extracellular] <=> Succinate [periplasm]. Succinate diffusion extracellular to periplasm, no gene assigned.
- proton [periplasm] + Succinate [periplasm] <=> proton [cytoplasm] + Succinate [cytoplasm]. succinate transport via proton symport, periplasmatic, no gene assigned.
- Sucrose [extracellular] <=> Sucrose [periplasm]. Sucrose diffusion extracellular to periplasm, no gene assigned.
- Phosphoenolpyruvate [cytoplasm] + Sucrose [periplasm] => Pyruvate [cytoplasm] + Sucrose 6-phosphate [cytoplasm]. sucrose transport via PEP:Pyr PTS, periplasmatic, no gene assigned.
- Trehalose [extracellular] <=> Trehalose [periplasm]. Trehalose diffusion extracellular to periplasm, no gene assigned.
- Phosphoenolpyruvate [cytoplasm] + Trehalose [periplasm] => Pyruvate [cytoplasm] + alpha,alpha-Trehalose 6-phosphate [cytoplasm]. trehalose transport via PEP:Pyr PTS, periplasmatic (EC 2.7.1.69), no gene assigned.
- tetradecanoate (n-C14:0) [extracellular] <=> tetradecanoate (n-C14:0) [periplasm]. tetradecanoate (n-C14:0) diffusion extracellular to periplasm, no gene assigned.
- proton [periplasm] + tetradecanoate (n-C14:0) [periplasm] => proton [cytoplasm] + tetradecanoate (n-C14:0) [cytoplasm]. Tetradecanoate transport via proton symport, periplasmatic, no gene assigned.
- L-tyrosine [extracellular] <=> L-tyrosine [periplasm]. L-tyrosine diffusion extracellular to periplasm, no gene assigned.
- proton [periplasm] + L-tyrosine [periplasm] <=> proton [cytoplasm] + L-tyrosine [cytoplasm]. L-tyrosine reversible transport via proton symport, periplasmatic, no gene assigned.
- uracil [extracellular] <=> uracil [periplasm]. uracil diffusion extracellular to periplasm, no gene assigned.
- proton [periplasm] + uracil [periplasm] => proton [cytoplasm] + uracil [cytoplasm]. uracil transport in via proton symport, periplasmatic, no gene assigned.
- Xanthine [extracellular] <=> Xanthine [periplasm]. Xanthine diffusion extracellular to periplasm, no gene assigned.
- proton [periplasm] + Xanthine [periplasm] <=> proton [cytoplasm] + Xanthine [cytoplasm]. xanthine transport in via proton symport, periplasmatic, no gene assigned.